A KEGG organism pathway
Organism: Deinococcus rubellus (Prokaryotes > Bacteria > Deinococcota > Deinococcus)
Projected from a reference pathway through KEGG orthologs, so not all of it need apply to this organism.

## Interactions and regulation (reference wiring, genes placed by orthology)
- beta-Lactam antibiotics inhibits N0D28_11980 [ftsI] and the complex of N0D28_04515 [acrB]/N0D28_06705 [acrB] + N0D28_04520 [acrA]/N0D28_06710 [acrA] + N0D28_06720 [tolC]/N0D28_15320 [tolC].

## Genes
- N0D28_15345: glycoside hydrolase family 3 protein [K01207; EC 3.2.1.52]
- N0D28_04520: efflux RND transporter periplasmic adaptor subunit [K03585]
- N0D28_06710: HlyD family efflux transporter periplasmic adaptor subunit [K03585]
- N0D28_04515: efflux RND transporter permease subunit [K18138]
- N0D28_06705: efflux RND transporter permease subunit [K18138]
- N0D28_06720: TolC family protein [K12340]
- N0D28_15320: TolC family protein [K12340]
- N0D28_11980: penicillin-binding protein 2 [K03587; EC 3.4.16.4]

Name of this pathway: beta-Lactam resistance - Deinococcus rubellus
KEGG pathway drb01501
Class: Human Diseases > Drug resistance: antimicrobial

The beta-lactam antibiotics are the most widely used group of antibiotics, which exert their effect by interfering with the structural crosslinking of peptidoglycans in bacterial cell walls. Over the past decades, a rapid increase in the number of beta-lactam-resistant clinical isolates is observed. Bacterial resistance to beta-lactam antibiotics can be achieved by any of the following strategies: producing inactivating enzymes called beta-lactamases, altering the beta-lactam targets of penicillin-binding proteins (PBPs), reducing transport of beta-lactams into the periplasmic space via changes in porins, and using the mechanisms for exclusion of beta-lactams by way of efflux pumps. Resistance may result from intrinsic properties of organisms, through gene mutations, and through plasmid- and transposon-specified genes.
